L-lysine biosynthesis via DAP pathway in Thermodesulfovibrio yellowstonii DSM 11347

Class: Amino-acid biosynthesis. Proteins placed by automatic annotation (unreviewed entries).

Sub-pathway: (S)-tetrahydrodipicolinate from L-aspartate
Step 1 of 4: aspartate kinase (EC 2.7.2.4). Genes: THEYE_A1522 (B5YGC1)
  L-aspartate + ATP = 4-phospho-L-aspartate + ADP [RHEA:23776]
Step 2 of 4: aspartate-semialdehyde dehydrogenase (EC 1.2.1.11). Genes: asd (THEYE_A0113, B5YHE3)
  L-aspartate 4-semialdehyde + phosphate + NADP(+) = 4-phospho-L-aspartate + NADPH + H(+) [RHEA:24284]
Step 4 of 4: 4-hydroxy-tetrahydrodipicolinate reductase (EC 1.17.1.8). Genes: dapB1 (THEYE_A1597, B5YGJ4)
  (S)-2,3,4,5-tetrahydrodipicolinate + NADP(+) + H2O = (2S,4S)-4-hydroxy-2,3,4,5-tetrahydrodipicolinate + NADPH + H(+) [RHEA:35331]
  (S)-2,3,4,5-tetrahydrodipicolinate + NAD(+) + H2O = (2S,4S)-4-hydroxy-2,3,4,5-tetrahydrodipicolinate + NADH + H(+) [RHEA:35323]

Sub-pathway: DL-2,6-diaminopimelate from LL-2,6-diaminopimelate
Step 1 of 1: diaminopimelate epimerase (EC 5.1.1.7). Genes: dapF (THEYE_A1134, B5YL43)
  (2S,6S)-2,6-diaminopimelate = meso-2,6-diaminopimelate [RHEA:15393]

Sub-pathway: L-lysine from DL-2,6-diaminopimelate
Step 1 of 1: diaminopimelate decarboxylase (EC 4.1.1.20). Genes: lysA (THEYE_A1133, B5YL42)
  meso-2,6-diaminopimelate + H(+) = L-lysine + CO2 [RHEA:15101]
